One subsystem of AGORA2 Paeniclostridium sordellii JGS444, a genome-scale metabolic model of Paeniclostridium sordellii JGS444, version 2.01: 4 reactions and 5 genes.
Reactions are grouped by the subsystem they have in other AGORA2 strains.

1. Adenine Phosphoribosyltransferase, EC 2.4.2.7, 2.4.2.8
   Adenine + 5-Phospho-alpha-D-ribose 1-diphosphate → AMP + Diphosphate  (cytoplasm)
   Genes: Paeniclostridium_sordellii_JGS444__.RAST.CDS.2863

2. Guanine Phosphoribosyltransferase, EC 2.4.2.22, 2.4.2.7, 2.4.2.8
   Guanine + 5-Phospho-alpha-D-ribose 1-diphosphate → GMP + Diphosphate  (cytoplasm)
   Genes: Paeniclostridium_sordellii_JGS444__.RAST.CDS.2750 or Paeniclostridium_sordellii_JGS444__.RAST.CDS.2615

3. Hypoxanthine Phosphoribosyltransferase (Hypoxanthine), EC 2.4.2.8
   Hypoxanthine + 5-Phospho-alpha-D-ribose 1-diphosphate → IMP + Diphosphate  (cytoplasm)
   Genes: Paeniclostridium_sordellii_JGS444__.RAST.CDS.2615 or Paeniclostridium_sordellii_JGS444__.RAST.CDS.2750

4. uracil phosphoribosyltransferase, EC 2.4.2.9
   5-Phospho-alpha-D-ribose 1-diphosphate + uracil → Diphosphate + UMP  (cytoplasm)
   Genes: Paeniclostridium_sordellii_JGS444__.RAST.CDS.2541 and (Paeniclostridium_sordellii_JGS444__.RAST.CDS.2541 or Paeniclostridium_sordellii_JGS444__.RAST.CDS.3410)

Genes: Paeniclostridium_sordellii_JGS444__.RAST.CDS.2863, Paeniclostridium_sordellii_JGS444__.RAST.CDS.2750, Paeniclostridium_sordellii_JGS444__.RAST.CDS.2615, Paeniclostridium_sordellii_JGS444__.RAST.CDS.2541, Paeniclostridium_sordellii_JGS444__.RAST.CDS.3410

Subsystem: Nucleotide salvage pathway